Organism: Qingshengfaniella alkalisoli. Proteins placed by automatic annotation (unreviewed entries).

Sub-pathway: L-serine from 3-phospho-D-glycerate
Step 1 of 3: phosphoglycerate dehydrogenase (EC 1.1.1.95). Genes: FPZ52_10525 (A0A5B8I8D3)
  (2R)-3-phosphoglycerate + NAD(+) = 3-phosphooxypyruvate + NADH + H(+) [RHEA:12641]
Step 2 of 3: phosphoserine transaminase (EC 2.6.1.52). Genes: FPZ52_10530 (A0A5B8J6P9)
  O-phospho-L-serine + 2-oxoglutarate = 3-phosphooxypyruvate + L-glutamate [RHEA:14329]
Step 3 of 3: phosphoserine phosphatase (EC 3.1.3.3). Genes: serB (FPZ52_10600, A0A5B8IWJ9)
  O-phospho-L-serine + H2O = L-serine + phosphate [RHEA:21208]
  O-phospho-D-serine + H2O = D-serine + phosphate [RHEA:24873]

Pathway: L-serine biosynthesis (amino-acid biosynthesis) in Qingshengfaniella alkalisoli.
